Organism: Dyadobacter jiangsuensis. Proteins placed by automatic annotation (unreviewed entries).

Member: anhydro-N-acetylmuramic acid kinase (EC 2.7.1.170). Genes: anmK (CLV60_105287, A0A2P8G6E4)
  1,6-anhydro-N-acetyl-beta-muramate + ATP + H2O = N-acetyl-D-muramate 6-phosphate + ADP + H(+) [RHEA:24952]

Pathway: 1,6-anhydro-N-acetylmuramate degradation (amino-sugar metabolism) in Dyadobacter jiangsuensis.
